Organism: Lysobacter concretionis Ko07 = DSM 16239. Proteins placed by automatic annotation (unreviewed entries).

Sub-pathway: FMN from riboflavin (ATP route)
Step 1 of 1: riboflavin kinase (EC 2.7.1.26); FAD synthase (EC 2.7.7.2). Genes: N792_04160 (A0A0A0EMX4)
  riboflavin + ATP = FMN + ADP + H(+) [RHEA:14357]
  FMN + ATP + H(+) = FAD + diphosphate [RHEA:17237]

Pathway: FMN biosynthesis (cofactor biosynthesis) in Lysobacter concretionis Ko07 = DSM 16239.
